Malassezia globosa (Malgl1)
===========================

Carbohydrate-active enzymes of this genome, by CAZy family (JGI protein ids).
Taxonomy ID: 76773
Lineage: cellular organisms; Eukaryota; Opisthokonta; Fungi; Dikarya; Basidiomycota; Ustilaginomycotina; Malasseziomycetes; Malasseziales; Malasseziaceae; Malassezia
PMID: 18000048
Glycoside Hydrolases (GH) in 31 proteins; GlycosylTransferases (GT) in 43 proteins; Polysaccharide Lyases (PL) in 1 proteins; Carbohydrate Esterases (CE) in 4 proteins; Auxiliary Activitys (AA) in 20 proteins; Carbohydrate-Binding Modules (CBM) in 1 proteins

GH3
  2455
GH5
  2822
  3223
  3945
  2820
  3946
  749
GH8
  3351
GH16
  164
  2745
  3358
  377
  4219
  1400
  163
GH18
  1105
GH31
  627
  628
GH37
  659
GH43
  4204
GH47
  4046
  1326
  1325
GH55
  2107
  2108
  2109
GH63
  1072
GH85
  3823
GH128
  3039
  64
GHnc
  1823
GT1
  3996
  4145
  1757
GT2
  2191
  2949
  2140
  1467
  2139
  4249
  1196
  2490
  3689
GT4
  1161
  1851
  1729
  1051
GT8
  3515
GT15
  2321
  2312
  2313
GT20
  2849
  1843
  1327
GT21
  43
GT22
  3789
  1538
  2262
GT24
  506
GT31
  1392
GT32
  393
GT33
  3731
GT39
  3854
  2812
  2300
GT48
  312
  313
GT50
  3151
GT57
  398
  2344
GT66
  3808
GT69
  3555
  10
GT76
  2403
PL35
  3427
CE4
  612
  817
  611
  3971
AA1
  4263
  4200
  4283
  4056
  4199
  4258
  1735
  4057
  3080
  4195
  4259
  3079
AA2
  2213
  847
AA3
  751
  684
  752
  2677
  3882
AA5
  2151
CBM50
  1595